A KEGG organism pathway
Organism: Microplitis demolitor (Eukaryotes > Animals > Insects > Hymenoptera)
Derived from the reference map by orthology, which does not show that the pathway is active here.

Interactions and regulation (reference wiring, genes placed by orthology)
Key: -> activation, -| inhibition, => induced expression, =| repressed expression, --- binding, -+- dissociation, ..> indirect effect, -/- lost interaction, ... state change.
fng/106693367 [FNG] -> N (inhibition)
N -> dx
N is linked to Su(H) via Notch intracellular domain
Su(H) --- Bx42
Su(H) => Hey
Delta -> N
Ser -> N (inhibition)
Tace -> N
numb -| N
the complex of aph-1 + Psn + pen-2 + Nct -> N
the complex of KAT2A/103569654 [EP300] + mam -> Su(H)
dsh -| N
103577064 [SPEN] -| Su(H)
the complex of HDAC1 + CtBP -| Su(H)
the complex of HDAC1 + gro/103570133 [GRO]/103570142 [GRO] -| Su(H)
the complex of HDAC1 + 103572157 [CIR] -| Su(H)

Genes
Delta (103578783): neurogenic locus protein delta-like [K06051]
Ser (103578867): protein jagged-1b [K06052]
fng (103571993): fringe glycosyltransferase [K05948; EC 2.4.1.222]
106693367: fringe glycosyltransferase-like [K05948; EC 2.4.1.222]
N (103569561): neurogenic locus Notch protein isoform X1 [K02599]
Su(H) (103576891): suppressor of hairless protein [K06053]
Hey (103569359): hairy/enhancer-of-split related with YRPW motif protein 1-like [K09091]
dsh (103573211): segment polarity protein dishevelled homolog DVL-3 isoform X1 [K02353]
numb (103570611): protein numb isoform X1 [K06057]
dx (103570863): protein deltex [K06058; EC 2.3.2.27]
Tace (103578657): ADAM 17-like protease [K06059; EC 3.4.24.86]
Psn (103573950): presenilin-1 isoform X1 [K04505; EC 3.4.23.-]
pen-2 (103569644): gamma-secretase subunit pen-2 [K06170]
Nct (103578005): nicastrin [K06171]
aph-1 (103578934): gamma-secretase subunit Aph-1 [K06172]
mam (103570685): neurogenic protein mastermind-like isoform X1 [K06061]
103569654: CREB-binding protein [K04498; EC 2.3.1.48]
KAT2A (103580074): histone acetyltransferase KAT2A [K06062; EC 2.3.1.48]
Bx42 (103576495): puff-specific protein Bx42 [K06063]
CtBP (103570017): C-terminal-binding protein isoform X1 [K04496; EC 1.1.1.428]
103570133: protein groucho-1 [K04497]
103570142: protein groucho-1 isoform X1 [K04497]
gro (103579893): protein groucho isoform X1 [K04497]
103572157: corepressor interacting with RBPJ 1 [K06066]
103577064: protein split ends isoform X1 [K25100]
HDAC1 (103576364): histone deacetylase Rpd3 isoform X1 [K06067; EC 3.5.1.98]

Compounds on the reference map, across all species
Notch intracellular domain

The pathway described above: Notch signaling pathway - Microplitis demolitor
KEGG pathway mdl04330
Class: Environmental Information Processing > Signal transduction

The Notch signaling pathway is an evolutionarily conserved, intercellular signaling mechanism essential for proper embryonic development in all metazoan organisms in the Animal kingdom. The Notch proteins (Notch1-Notch4 in vertebrates) are single-pass receptors that are activated by the Delta (or Delta-like) and Jagged/Serrate families of membrane-bound ligands. They are transported to the plasma membrane as cleaved, but otherwise intact polypeptides. Interaction with ligand leads to two additional proteolytic cleavages that liberate the Notch intracellular domain (NICD) from the plasma membrane. The NICD translocates to the nucleus, where it forms a complex with the DNA binding protein CSL, displacing a histone deacetylase (HDAc)-co-repressor (CoR) complex from CSL. Components of an activation complex, such as MAML1 and histone acetyltransferases (HATs), are recruited to the NICD-CSL complex, leading to the transcriptional activation of Notch target genes.
